EMBL GEMs Lentibacillus persicus DSM 22530: Fatty Acid Degradation
Organism: Lentibacillus persicus DSM 22530
3 reactions and 8 genes.
The model file names no subsystems; reactions are grouped by the subsystem or pathway that their identifiers have in BiGG, VMH, KEGG or MetaCyc, so a group may be only a fragment of its pathway.

1. Acyl-CoA dehydrogenase (butanoyl-CoA), EC 1.3.99.2
   Crotonoyl-CoA + H+ + NADH => Butanoyl-CoA + NAD+  (cytosol)
   Genes: WP_090083270.1 or WP_090085056.1 or WP_090085627.1 or WP_090085630.1 or WP_090086515.1

2. Acyl-CoA dehydrogenase (hexanoyl-CoA), EC 1.3.1.44
   H+ + Trans-Hex-2-enoyl-CoA + NADH => Hexanoyl-CoA (n-C6:0CoA) + NAD+  (cytosol)
   Genes: WP_090085627.1 or WP_090085630.1 or WP_090086515.1

3. Fatty acid  CoA ligase  tetradecanoate
   ATP + CoA + Tetradecanoate (n-C14:0) => AMP + Diphosphate + Tetradecanoyl-CoA (n-C14:0CoA)  (cytosol)
   Genes: WP_090081667.1 or WP_090083268.1 or WP_090085509.1